Pathway: Phagosome - Lates calcarifer (barramundi perch)
KEGG pathway lcf04145
Organism: Lates calcarifer (barramundi perch) (Eukaryotes > Animals > Fishes > other Teleostei)
Derived from the reference map by orthology, which does not show that the pathway is active here.
Class: Cellular Processes > Transport and catabolism

Interactions and regulation (reference wiring, genes placed by orthology):
* Key: -> activation, -| inhibition, => induced expression, =| repressed expression, --- binding, -+- dissociation, ..> indirect effect, -/- lost interaction, ... state change.
* the complex of eea1 + rab5ab group (rab5ab, rab5b, rab5c, 108895551 [RAB5A], 108897856 [RAB5A], 108887069 [RAB5C], 108901708 [RAB5C]) --- pik3c3
* the complex of dync1h1 group (dync1h1, dync2h1, dync1i1a, dync1i2a, dync1li2, dync1li1, 108883639 [DYNC1I], 108901794 [DYNC1LI]) + rab7a/108881496 [RAB7A]/si:dkey-13a21.4 + rilp --- the complex of tuba5 group (tuba5, 108873085 [TUBA], 108873086 [TUBA], si:ch211-114n24.6, 108873135 [TUBA], 108880419 [TUBA], 108880420 [TUBA], 108880471 [TUBA], 108888647 [TUBA], 108889028 [TUBA], 108890957 [TUBA], 108890986 [TUBA], 108895642 [TUBA], 108899879 [TUBA]) + tubb6 group (tubb6, tubb2b, tubb5, tubb4bl, 108881914 [TUBB], 108883425 [TUBB], 108885438 [TUBB], 108896145 [TUBB])
* tuba5 group --- tubb6 group

Genes:
* pik3c3 (108903074): phosphatidylinositol 3-kinase catalytic subunit type 3 isoform X2 [K00914; EC 2.7.1.137]
* pikfyve (108902449): 1-phosphatidylinositol 3-phosphate 5-kinase isoform X1 [K00921; EC 2.7.1.150]
* pik3cd (108876542): phosphatidylinositol 4,5-bisphosphate 3-kinase catalytic subunit delta isoform isoform X1 [K00922; EC 2.7.1.153]
* 108880106: phosphatidylinositol 4,5-bisphosphate 3-kinase catalytic subunit alpha isoform isoform X1 [K00922; EC 2.7.1.153]
* 108882207: phosphatidylinositol 4,5-bisphosphate 3-kinase catalytic subunit alpha isoform isoform X2 [K00922; EC 2.7.1.153]
* 108883763: phosphatidylinositol 4,5-bisphosphate 3-kinase catalytic subunit alpha isoform [K00922; EC 2.7.1.153]
* pik3cb (108888220): phosphatidylinositol 4,5-bisphosphate 3-kinase catalytic subunit beta isoform [K00922; EC 2.7.1.153]
* 108892325: phosphatidylinositol 4,5-bisphosphate 3-kinase catalytic subunit alpha isoform isoform X1 [K00922; EC 2.7.1.153]
* alpi.2 (108881217): intestinal-type alkaline phosphatase [K01077; EC 3.1.3.1]
* alpi.1 (108881218): LOW QUALITY PROTEIN: alkaline phosphatase, intestinal, tandem duplicate 1 [K01077; EC 3.1.3.1]
* alp3 (108888193): alkaline phosphatase, tissue-nonspecific isozyme [K01077; EC 3.1.3.1]
* 108894370: intestinal-type alkaline phosphatase [K01077; EC 3.1.3.1]
* alpl (108902530): alkaline phosphatase, tissue-nonspecific isozyme [K01077; EC 3.1.3.1]
* ctsba (108877023): cathepsin B [K01363; EC 3.4.22.1]
* 108895657: cathepsin B [K01363; EC 3.4.22.1]
* ctsl.1 (108875054): cathepsin L.1 [K01365; EC 3.4.22.15]
* ctsla (108878360): cathepsin La [K01365; EC 3.4.22.15]
* cts12 (108879006): LOW QUALITY PROTEIN: procathepsin L [K01365; EC 3.4.22.15]
* ctss2.1 (108883175): cathepsin S, ortholog2, tandem duplicate 1 [K01368; EC 3.4.22.27]
* 108898158: LOW QUALITY PROTEIN: cathepsin S-like [K01368; EC 3.4.22.27]
* ctsk (108883173): cathepsin K [K01371; EC 3.4.22.38]
* 108884675: procathepsin L [K01371; EC 3.4.22.38]
* napsa (108877612): LOW QUALITY PROTEIN: napsin-A [K01379; EC 3.4.23.5]
* ctsd (108894165): LOW QUALITY PROTEIN: cathepsin D [K01379; EC 3.4.23.5]
* mmp9 (108876510): matrix metalloproteinase-9 [K01403; EC 3.4.24.35]
* dnm1a (108874455): dynamin-1a isoform X5 [K01528; EC 3.6.5.5]
* dnm3a (108879081): dynamin 3a isoform X1 [K01528; EC 3.6.5.5]
* dnm3b (108883841): dynamin-3 [K01528; EC 3.6.5.5]
* 108894323: dynamin-1 isoform X1 [K01528; EC 3.6.5.5]
* atp6v1h (108883284): V-type H+-transporting ATPase subunit H [K02144]
* atp6v1ab (108881739): V-type proton ATPase catalytic subunit A [K02145; EC 7.1.2.2]
* 108893523: V-type proton ATPase catalytic subunit A [K02145; EC 7.1.2.2]
* atp6v1b2a (108884811): V-type proton ATPase subunit B, kidney isoform [K02147]
* atp6v1b2b (108895926): V-type proton ATPase subunit B, brain isoform [K02147]
* 108890676: V-type proton ATPase subunit C 1-A [K02148]
* atp6v1c2 (108896090): V-type proton ATPase subunit C 1-B [K02148]
* atp6v1c1b (108898184): LOW QUALITY PROTEIN: V-type proton ATPase subunit C 1-B [K02148]
* atp6v1d (108873469): V-type H+-transporting ATPase subunit D [K02149]
* atp6v1e1b (108890217): V-type H+-transporting ATPase subunit E [K02150]
* atp6v1e1a (108901822): V-type H+-transporting ATPase subunit E [K02150]
* atp6v1f (108892405): V-type H+-transporting ATPase subunit F [K02151]
* atp6v1g1 (108874625): V-type H+-transporting ATPase subunit G [K02152]
* atp6v0e2 (108880806): V-type H+-transporting ATPase subunit e [K02153]
* atp6v0e1 (108882812): V-type H+-transporting ATPase subunit e [K02153]
* 108872948: V-type proton ATPase 116 kDa subunit a 2-like [K02154]
* 108876799: LOW QUALITY PROTEIN: V-type proton ATPase 116 kDa subunit a 1-like [K02154]
* atp6v0a2b (108878219): V-type proton ATPase 116 kDa subunit a [K02154]
* atp6v0a2a (108879880): V-type proton ATPase 116 kDa subunit a 2 isoform X1 [K02154]
* tcirg1b (108899175): T cell immune regulator 1, ATPase H+ transporting V0 subunit a3b [K02154]
* atp6v0a1a (108901151): V-type proton ATPase 116 kDa subunit a isoform X1 [K02154]
* atp6v0ca (108881028): V-type H+-transporting ATPase 16kDa proteolipid subunit [K02155]
* atp6v0cb (108886808): V-type H+-transporting ATPase 16kDa proteolipid subunit [K02155]
* 108875232: phosphatidylinositol 3-kinase regulatory subunit alpha [K02649]
* pik3r2 (108883666): phosphatidylinositol 3-kinase regulatory subunit beta [K02649]
* 108883804: phosphatidylinositol 3-kinase regulatory subunit gamma [K02649]
* pik3r3b (108891083): phosphoinositide-3-kinase, regulatory subunit 3b (gamma) isoform X1 [K02649]
* pik3r1 (108895428): phosphatidylinositol 3-kinase regulatory subunit alpha isoform X1 [K02649]
* 108902763: phosphatidylinositol 3-kinase regulatory subunit beta [K02649]
* atp6v0b (108883308): V-type H+-transporting ATPase 21kDa proteolipid subunit [K03661]
* atp6ap1a (108873277): V-type H+-transporting ATPase S1 subunit [K03662]
* 108890965: V-type H+-transporting ATPase S1 subunit [K03662]
* 108885437: LOW QUALITY PROTEIN: complement C3-like [K03990]
* 108883044: pulmonary surfactant-associated protein D [K03991]
* 108880774: ras-related C3 botulinum toxin substrate 1 [K04392]
* dctn1b (108876595): LOW QUALITY PROTEIN: dynactin subunit 1 [K04648]
* dctn1a (108888751): dynactin subunit 1 isoform X1 [K04648]
* thbs4b (108874122): LOW QUALITY PROTEIN: thrombospondin-4-B [K04659]
* thbs4a (108878147): thrombospondin-4a [K04659]
* comp (108881182): LOW QUALITY PROTEIN: cartilage oligomeric matrix protein [K04659]
* thbs3a (108884729): thrombospondin-3a [K04659]
* thbs2a (108894549): thrombospondin-2 isoform X1 [K04659]
* 108898992: LOW QUALITY PROTEIN: thrombospondin-2-like [K04659]
* cftr (108893910): cystic fibrosis transmembrane conductance regulator [K05031; EC 5.6.1.6]
* tlr1 (108899238): toll-like receptor 1 [K05398]
* tap1 (108899590): LOW QUALITY PROTEIN: antigen peptide transporter 1 [K05653; EC 7.4.2.14]
* 108881897: antigen peptide transporter 2-like [K05654; EC 7.4.2.14]
* 108888421: antigen peptide transporter 2 [K05654; EC 7.4.2.14]
* tap2t (108892013): antigen peptide transporter 2 [K05654; EC 7.4.2.14]
* 108875135: actin, cytoplasmic 1 [K05692]
* actb2 (108877582): actin, cytoplasmic 2 [K05692]
* actb1 (108899372): LOW QUALITY PROTEIN: actin, cytoplasmic 1 [K05692]
* 108880947: integrin beta-1 isoform X2 [K05719]
* itgb1a (108898289): integrin beta-1a isoform X1 [K05719]
* syk (108900733): tyrosine-protein kinase SYK isoform X1 [K05855; EC 2.7.10.2]
* cd36 (108886197): LOW QUALITY PROTEIN: platelet glycoprotein 4 [K06259]
* 108884455: LOW QUALITY PROTEIN: integrin alpha-M-like [K06461]
* 108890411: LOW QUALITY PROTEIN: integrin alpha-M-like [K06461]
* itgb2 (108897167): integrin beta-2 [K06464]
* 108897429: integrin beta-2 [K06464]
* 108896084: integrin alpha-2 [K06481]
* 108877507: LOW QUALITY PROTEIN: integrin alpha-5-like [K06484]
* itga5 (108886310): integrin alpha-5 [K06484]
* itgav (108881975): integrin alpha-V isoform X1 [K06487]
* 108872765: integrin beta-3 [K06493]
* 108898731: LOW QUALITY PROTEIN: integrin beta-3-like [K06493]
* cd63 (108883972): CD63 antigen [K06497]
* 108901694: CD63 antigen-like [K06497]
* 108885840: low affinity immunoglobulin gamma Fc region receptor II [K06498]
* 108885845: low affinity immunoglobulin gamma Fc region receptor III-like isoform X2 [K06498]
* 108900877: high affinity immunoglobulin gamma Fc receptor I [K06498]
* 108902358: low affinity immunoglobulin gamma Fc region receptor III-like [K06498]
* lamp1a (108888010): lysosome-associated membrane glycoprotein 1a [K06528]
* lamp2 (108895403): LOW QUALITY PROTEIN: lysosome-associated membrane glycoprotein 2 [K06528]
* lamp1b (108901092): LOW QUALITY PROTEIN: lysosome-associated membrane glycoprotein 1b [K06528]
* mrc2 (108872772): LOW QUALITY PROTEIN: C-type mannose receptor 2 [K06560]
* 108874045: LOW QUALITY PROTEIN: macrophage mannose receptor 1 [K06560]
* 108883265: macrophage mannose receptor 1 [K06560]
* 108883266: macrophage mannose receptor 1 isoform X1 [K06560]
* mrc1b (108883267): macrophage mannose receptor 1b [K06560]
* pla2r1 (108887974): secretory phospholipase A2 receptor [K06560]
* mrc1a (108894989): LOW QUALITY PROTEIN: macrophage mannose receptor 1 [K06560]
* 108875796: C-type lectin domain family 4 member M-like [K06563]
* 108875798: C-type lectin domain family 4 member M [K06563]
* 108885756: C-type lectin domain family 4 member M isoform X2 [K06563]
* itgb5 (108902467): integrin beta-5 [K06588]
* 108881900: class I histocompatibility antigen, F10 alpha chain-like isoform X1 [K06751]
* 108881901: H-2 class I histocompatibility antigen, Q9 alpha chain [K06751]
* 108886935: major histocompatibility complex class I-related gene protein isoform X1 [K06751]
* 108886937: major histocompatibility complex class I-related gene protein isoform X1 [K06751]
* 108886941: major histocompatibility complex class I-related gene protein isoform X14 [K06751]
* 108886990: major histocompatibility complex class I-related gene protein isoform X1 [K06751]
* 108888427: class I histocompatibility antigen, F10 alpha chain [K06751]
* 108888428: class I histocompatibility antigen, F10 alpha chain [K06751]
* 108888429: class I histocompatibility antigen, F10 alpha chain [K06751]
* 108891229: H-2 class I histocompatibility antigen, Q9 alpha chain-like [K06751]
* 108891242: H-2 class I histocompatibility antigen, L-D alpha chain isoform X1 [K06751]
* 108891243: class I histocompatibility antigen, F10 alpha chain [K06751]
* 108892114: major histocompatibility complex class I-related gene protein isoform X2 [K06751]
* 108900492: major histocompatibility complex class I-related gene protein [K06751]
* 108901538: major histocompatibility complex class I-related gene protein isoform X1 [K06751]
* 108901566: major histocompatibility complex class I-related gene protein-like isoform X5 [K06751]
* 108880130: rano class II histocompatibility antigen, A beta chain [K06752]
* 108880150: H-2 class II histocompatibility antigen, A-Q alpha chain [K06752]
* 108882203: RLA class II histocompatibility antigen, DP alpha-1 chain-like [K06752]
* 108882204: H-2 class II histocompatibility antigen, E-S beta chain-like [K06752]
* 108882209: H-2 class II histocompatibility antigen, E-S beta chain [K06752]
* 108882210: HLA class II histocompatibility antigen, DP alpha 1 chain [K06752]
* 108882334: RLA class II histocompatibility antigen, DP alpha-1 chain [K06752]
* 108882336: H-2 class II histocompatibility antigen, E-S beta chain [K06752]
* 108889609: H-2 class II histocompatibility antigen, E-S beta chain isoform X1 [K06752]
* 108889610: H-2 class II histocompatibility antigen, A-U alpha chain [K06752]
* 108889611: LOW QUALITY PROTEIN: rano class II histocompatibility antigen, A beta chain-like [K06752]
* 108890468: H-2 class II histocompatibility antigen, E-D beta chain [K06752]
* 108890469: mamu class II histocompatibility antigen, DR alpha chain [K06752]
* 108892328: H-2 class II histocompatibility antigen, E-S beta chain-like [K06752]
* 108892329: H-2 class II histocompatibility antigen, A-U alpha chain [K06752]
* 108899536: H-2 class II histocompatibility antigen, E-S beta chain [K06752]
* 108899537: H-2 class II histocompatibility antigen, A-U alpha chain isoform X1 [K06752]
* 108902906: rano class II histocompatibility antigen, A beta chain-like [K06752]
* sec61g (108900787): protein transport protein Sec61 subunit gamma [K07342]
* 108873085: tubulin alpha chain [K07374]
* 108873086: tubulin alpha-1C chain [K07374]
* si:ch211-114n24.6 (108873129): tubulin alpha-1A chain [K07374]
* 108873135: tubulin alpha chain [K07374]
* 108880419: tubulin alpha chain [K07374]
* 108880420: tubulin alpha chain-like [K07374]
* 108880471: tubulin alpha chain isoform X1 [K07374]
* 108888647: tubulin alpha-1B chain isoform X2 [K07374]
* 108889028: tubulin alpha-1B chain isoform X2 [K07374]
* tuba5 (108890513): tubulin alpha 5 [K07374]
* 108890957: tubulin alpha-1A chain isoform X1 [K07374]
* 108890986: tubulin alpha-1B chain [K07374]
* 108895642: tubulin alpha-1B chain [K07374]
* 108899879: tubulin alpha chain isoform X1 [K07374]
* tubb6 (108874814): tubulin, beta 6 class V [K07375]
* tubb2b (108878511): tubulin beta-2b chain [K07375]
* tubb5 (108880694): tubulin beta-5 chain isoform X1 [K07375]
* 108881914: tubulin beta chain [K07375]
* 108883425: tubulin beta-2A chain [K07375]
* 108885438: tubulin beta-4B chain [K07375]
* 108896145: tubulin beta-4B chain [K07375]
* tubb4bl (108902714): tubulin beta-4B chain [K07375]
* rac2 (108889053): ras-related C3 botulinum toxin substrate 2 [K07860]
* 108889076: ras-related C3 botulinum toxin substrate 2 [K07860]
* rab27a (108877746): ras-related protein Rab-27A [K07885]
* 108877068: ras-related protein Rab-27B [K07886]
* 108889464: ras-related protein Rab-27B [K07886]
* 108901139: ras-related protein Rab-27B [K07886]
* 108901141: ras-related protein Rab-27B-like [K07886]
* 108895551: ras-related protein Rab-5A [K07887]
* 108897856: LOW QUALITY PROTEIN: ras-related protein Rab-5A [K07887]
* rab5ab (108899526): RAB5A, member RAS oncogene family, b [K07887]
* rab5b (108902502): ras-related protein Rab-5B [K07888]
* 108887069: ras-related protein Rab-5C [K07889]
* rab5c (108901243): ras-related protein Rab-5C [K07889]
* 108901708: ras-related protein Rab-5C [K07889]
* 108881496: ras-related protein rab7 [K07897; EC 3.6.5.2]
* si:dkey-13a21.4 (108885587): ras-related protein rab7 isoform X1 [K07897; EC 3.6.5.2]
* rab7a (108885638): ras-related protein Rab-7a [K07897; EC 3.6.5.2]
* cyba (108877826): cytochrome b-245 light chain isoform X1 [K08009]
* ncf2 (108898265): LOW QUALITY PROTEIN: neutrophil cytosol factor 2 [K08010]
* 108879330: neutrophil cytosolic factor 1 [K08011]
* 108896043: neutrophil cytosolic factor 1 [K08011]
* ncf4 (108887168): neutrophil cytosol factor 4 isoform X1 [K08012]
* 108873746: LOW QUALITY PROTEIN: calnexin-like [K08054]
* calr (108881368): calreticulin [K08057]
* calr3b (108884180): calreticulin [K08057]
* calr3a (108896955): calreticulin [K08057]
* pik3r4 (108881848): LOW QUALITY PROTEIN: phosphoinositide 3-kinase regulatory subunit 4 [K08333; EC 2.7.11.1]
* becn1 (108898733): LOW QUALITY PROTEIN: beclin-1 [K08334]
* atg12 (108887314): ubiquitin-like protein ATG12 [K08336]
* atg7 (108890085): ubiquitin-like modifier-activating enzyme ATG7 [K08337]
* atg5 (108883165): autophagy protein 5 [K08339]
* 108891182: autophagy protein 5 [K08339]
* gabarapa (108880006): GABA(A) receptor-associated protein a [K08341]
* zgc:92606 (108887330): gamma-aminobutyric acid receptor-associated protein-like 1 [K08341]
* 108894307: gamma-aminobutyric acid receptor-associated protein-like 2 [K08341]
* gabarapl2 (108901949): gamma-aminobutyric acid receptor-associated protein-like 2 isoform X1 [K08341]
* atg4da (108875953): cysteine protease atg4da [K08342; EC 3.4.22.-]
* atg4b (108878972): cysteine protease ATG4B [K08342; EC 3.4.22.-]
* atg4c (108897148): cysteine protease ATG4C [K08342; EC 3.4.22.-]
* 108898650: LOW QUALITY PROTEIN: cysteine protease atg4da [K08342; EC 3.4.22.-]
* atg3 (108902555): ubiquitin-like-conjugating enzyme ATG3 isoform X1 [K08343]
* stx7l (108896876): syntaxin-7 [K08488]
* stx18 (108884013): syntaxin-18 [K08492]
* 108874867: synaptosomal-associated protein 23 isoform X1 [K08508]
* vamp7 (108882740): vesicle-associated membrane protein 7 [K08515]
* sec22bb (108877381): vesicle-trafficking protein SEC22b-B [K08517]
* sec22ba (108883745): vesicle-trafficking protein SEC22b-A [K08517]
* sec61b (108889642): protein transport protein Sec61 subunit beta [K09481]
* colec12 (108883269): collectin-12 [K10062]
* 108894990: collectin-12 [K10062]
* colec11 (108888108): collectin-11 isoform X1 [K10066]
* 108889727: collectin-11 isoform X1 [K10066]
* m6pr (108887332): cation-dependent mannose-6-phosphate receptor [K10089]
* tlr18 (108883170): toll-like receptor 2 type-2 [K10159]
* 108885865: toll-like receptor 2 type-2 [K10159]
* 108901668: LOW QUALITY PROTEIN: toll-like receptor 2 [K10159]
* 108902352: toll-like receptor 2 type-2 [K10159]
* dync1h1 (108874887): LOW QUALITY PROTEIN: cytoplasmic dynein 1 heavy chain 1 [K10413]
* dync2h1 (108886628): cytoplasmic dynein 2 heavy chain 1 isoform X1 [K10414]
* dync1i1a (108876973): cytoplasmic dynein 1 intermediate chain 1 isoform X1 [K10415]
* 108883639: dynein, cytoplasmic 1, intermediate chain 2a isoform X1 [K10415]
* dync1i2a (108888685): dynein, cytoplasmic 1, intermediate chain 2a isoform X1 [K10415]
* dync1li2 (108887654): cytoplasmic dynein 1 light intermediate chain 2 isoform X1 [K10416]
* dync1li1 (108897832): cytoplasmic dynein 1 light intermediate chain 1 isoform X1 [K10416]
* 108901794: cytoplasmic dynein 1 light intermediate chain 1 [K10416]
* dync2li1 (108897408): LOW QUALITY PROTEIN: cytoplasmic dynein 2 light intermediate chain 1 [K10417]
* dynll2a (108876084): dynein, light chain, LC8-type 2a [K10418]
* dynll1 (108881664): dynein light chain 1, cytoplasmic [K10418]
* dynll2b (108893549): dynein, light chain, LC8-type 2b [K10418]
* 108875262: dynein light chain roadblock-type 2 [K10419]
* dynlrb1 (108889741): dynein light chain roadblock-type 1 [K10419]
* 108873165: dynein light chain Tctex-type 1 [K10420]
* 108880449: dynein light chain Tctex-type 1 [K10420]
* dynlt1b (108880924): dynein light chain Tctex-type 1 isoform X1 [K10420]
* dctn2 (108884825): dynactin subunit 2 [K10424]
* 108883164: dynactin subunit 3 [K10425]
* 108891183: dynactin subunit 3 [K10425]
* dctn4 (108882832): dynactin subunit 4 isoform X1 [K10426]
* dctn5 (108881088): dynactin subunit 5 [K10427]
* 108890905: dynactin subunit 6 [K10428]
* 108896430: dynactin subunit 6 [K10428]
* map1lc3cl (108872487): microtubule-associated proteins 1A/1B light chain 3C [K10435]
* map1lc3c (108888708): microtubule-associated proteins 1A/1B light chain 3C [K10435]
* map1lc3a (108889740): microtubule-associated proteins 1A/1B light chain 3A [K10435]
* map1lc3b (108901887): microtubule-associated proteins 1A/1B light chain 3B [K10435]
* 108885629: protein transport protein Sec61 subunit alpha-like 1 [K10956]
* 108889844: protein transport protein Sec61 subunit alpha-like 1 [K10956]
* 108897722: aminopeptidase N [K11140; EC 3.4.11.2]
* 108897729: aminopeptidase Ey [K11140; EC 3.4.11.2]
* 108902266: aminopeptidase N [K11140; EC 3.4.11.2]
* 108902272: aminopeptidase N [K11140; EC 3.4.11.2]
* anpeplb (108902307): LOW QUALITY PROTEIN: alanyl (membrane) aminopeptidase-like b [K11140; EC 3.4.11.2]
* hgs (108902686): hepatocyte growth factor-regulated tyrosine kinase substrate isoform X1 [K12182]
* eea1 (108875383): LOW QUALITY PROTEIN: early endosome antigen 1 [K12478]
* nos1 (108903114): nitric oxide synthase, brain [K13240; EC 1.14.13.39]
* stx4 (108892006): syntaxin-4 [K13502]
* vamp1a (108887525): vesicle associated membrane protein 1a [K13504]
* vamp2 (108893497): vesicle-associated membrane protein 2 [K13504]
* vamp3 (108889411): vesicle-associated membrane protein 3 [K13505]
* stx12 (108896209): syntaxin-12 [K13813]
* coro1a (108880602): coronin-1A isoform X1 [K13882]
* rilp (108890373): LOW QUALITY PROTEIN: RILP-like protein 1 [K13883]
* marco (108897151): macrophage receptor MARCO [K13884]
* scarb1 (108895532): scavenger receptor class B member 1 isoform X1 [K13885]
* 108877717: lysozyme C [K13915; EC 3.2.1.17]
* 108883150: lysozyme C [K13915; EC 3.2.1.17]
* 108883151: lysozyme C [K13915; EC 3.2.1.17]
* actr1b (108895827): actin related protein 1B [K16575]
* actr10 (108896940): actin-related protein 10 [K16576]
* thbs1b (108887258): LOW QUALITY PROTEIN: thrombospondin-1 [K16857]
* 108892515: LOW QUALITY PROTEIN: thrombospondin-1-like [K16857]
* atg16l1 (108902937): autophagy-related protein 16-1 isoform X1 [K17890]
* rubcn (108881236): run domain Beclin-1-interacting and cysteine-rich domain-containing protein isoform X1 [K19330]
* 108878084: rab5 GDP/GTP exchange factor [K20131]
* rabgef1 (108893353): rab5 GDP/GTP exchange factor [K20131]
* rabgef1l (108900852): RAB guanine nucleotide exchange factor (GEF) 1, like [K20131]
* osbpl1a (108879133): oxysterol-binding protein-related protein 1 isoform X1 [K20174]
* 108880349: oxysterol-binding protein-related protein 2 [K20174]
* 108883436: oxysterol-binding protein-related protein 1 isoform X1 [K20174]
* 108890493: oxysterol-binding protein-related protein 2 [K20174]
* 108900464: oxysterol-binding protein-related protein 2 isoform X1 [K20174]
* vps11 (108893620): vacuolar protein sorting-associated protein 11 homolog [K20179]
* vps16 (108881120): LOW QUALITY PROTEIN: vacuolar protein sorting-associated protein 16 homolog [K20180]
* vps18 (108896873): LOW QUALITY PROTEIN: vacuolar protein sorting-associated protein 18 homolog [K20181]
* vps33a (108878733): vacuolar protein sorting-associated protein 33A [K20182]
* vps39 (108876625): vam6/Vps39-like protein isoform X1 [K20183]
* vps41 (108895021): vacuolar protein sorting-associated protein 41 homolog [K20184]
* mon1a (108885567): vacuolar fusion protein MON1 homolog A [K20195]
* mon1bb (108899159): vacuolar fusion protein MON1 homolog B isoform X1 [K20195]
* 108874432: protein Atg16l2 isoform X1 [K20868]
* 108874433: protein Atg16l2-like [K20868]
* 108884012: protein Atg16l2-like isoform X1 [K20868]
* uvrag (108893765): UV radiation resistance-associated gene protein [K21249]
* cybb (108873164): LOW QUALITY PROTEIN: cytochrome b-245 heavy chain [K21421; EC 1.-.-.-]
* hvcn1 (108895530): voltage-gated hydrogen channel 1 [K22644]
* 108885422: LOW QUALITY PROTEIN: dynamin-2-like [K23484; EC 3.6.5.5]
* 108902656: LOW QUALITY PROTEIN: dynamin-2-like [K23484; EC 3.6.5.5]
* 108886579: bactericidal permeability-increasing protein [K25374]
* bpifcl (108891661): bactericidal permeability-increasing protein [K25374]
* ccz1 (108880768): LOW QUALITY PROTEIN: vacuolar fusion protein CCZ1 homolog [K27045]
* gapvd1 (108878466): GTPase-activating protein and VPS9 domain-containing protein 1 isoform X1 [K27566]
